A KEGG organism pathway
Organism: Melaminivora jejuensis (Prokaryotes > Bacteria > Betaproteobacteria > Melaminivora)
Projected from a reference pathway through KEGG orthologs, so not all of it need apply to this organism.

[Reactions]
L-Glutamate => L-Glutamyl 5-phosphate. ATP + L-Glutamate <=> ADP + L-Glutamyl 5-phosphate (R00239, EC 2.7.2.11). Catalysed by glutamate 5-kinase: proB (LVC68_13130).
L-Glutamyl 5-phosphate => L-Glutamate 5-semialdehyde. L-Glutamate 5-semialdehyde + Orthophosphate + NADP+ <=> L-Glutamyl 5-phosphate + NADPH + H+ (R03313, EC 1.2.1.41). Catalysed by glutamate-5-semialdehyde dehydrogenase: LVC68_15475.

This pathway is Carbapenem biosynthesis - Melaminivora jejuensis.
KEGG pathway mje00332
Class: Metabolism > Biosynthesis of other secondary metabolites
